A KEGG organism pathway
Organism: Tepidibacter aestuarii (Prokaryotes > Bacteria > Clostridia > Tepidibacter)
Projected from a reference pathway through KEGG orthologs, so not all of it need apply to this organism.

Genes
- T8CH_0205: N-glycosylase/DNA lyase [K03660; EC 3.2.2.-, 4.2.99.18]
- nth (T8CH_0567): endonuclease III, apurinic apyrimidic DNA lyase [K10773; EC 3.2.2.-, 4.2.99.18]
- ung (T8CH_2471): uracil-DNA glycosylase [K03648; EC 3.2.2.27]
- T8CH_2897: DNA-3-methyladenine glycosylase II [K01247; EC 3.2.2.21]
- exoA (T8CH_3602): apurinic/apyrimidinic endonuclease [K01142; EC 3.1.11.2]
- nfo (T8CH_0555): putative endonuclease 4 [K01151; EC 3.1.21.2]
- polA (T8CH_2450): DNA polymerase I [K02335; EC 2.7.7.7]
- T8CH_1481: single-stranded-DNA-specific exonuclease [K07462; EC 3.1.-.-]
- ligA (T8CH_2864): DNA ligase (NAD-dependent) [K01972; EC 6.5.1.2]

This pathway is Base excision repair - Tepidibacter aestuarii.
KEGG pathway teb03410
Class: Genetic Information Processing > Replication and repair
